Diterpenoid biosynthesis - Phaseolus vulgaris (common bean)
KEGG pathway pvu00904
Organism: Phaseolus vulgaris (common bean) (Eukaryotes > Plants > Eudicots > Pea family)
The steps and any description are KEGG's general ones. This genome's genes are matched to them by orthology.
Class: Metabolism > Metabolism of terpenoids and polyketides

Gibberellin A12 biosynthesis, plants, GAPP => GA12 (module M00927, complete in this genome):
(1) Geranylgeranyl diphosphate <=> ent-Copalyl diphosphate (R02068, EC 5.5.1.13). Catalysed by ent-copalyl diphosphate synthase: 137814221, 137816035.
(2) ent-Copalyl diphosphate => ent-Kaurene. ent-Copalyl diphosphate <=> ent-Kaurene + Diphosphate (R05092, EC 4.2.3.19). Catalysed by ent-kaurene synthase: GA2 (137834975).
(3) ent-Kaurene => Kaur-16-en-18-ol. ent-Kaurene + [Reduced NADPH---hemoprotein reductase] + Oxygen <=> Kaur-16-en-18-ol + [Oxidized NADPH---hemoprotein reductase] + H2O (R06291, EC 1.14.14.86). Catalysed by ent-kaurene oxidase: GA3 (137836093).
(4) Kaur-16-en-18-ol => Kaur-16-en-18-al. Kaur-16-en-18-ol + [Reduced NADPH---hemoprotein reductase] + Oxygen <=> Kaur-16-en-18-al + [Oxidized NADPH---hemoprotein reductase] + 2 H2O (R06292, EC 1.14.14.86). Catalysed by ent-kaurene oxidase: GA3.
(5) Kaur-16-en-18-al => Kaur-16-en-18-oic acid. Kaur-16-en-18-al + [Reduced NADPH---hemoprotein reductase] + Oxygen <=> Kaur-16-en-18-oic acid + [Oxidized NADPH---hemoprotein reductase] + H2O (R06293, EC 1.14.14.86). Catalysed by ent-kaurene oxidase: GA3.
(6) Kaur-16-en-18-oic acid => ent-7alpha-Hydroxykaur-16-en-19-oic acid. Kaur-16-en-18-oic acid + [Reduced NADPH---hemoprotein reductase] + Oxygen <=> ent-7alpha-Hydroxykaur-16-en-19-oic acid + [Oxidized NADPH---hemoprotein reductase] + H2O (R06294, EC 1.14.14.107). Catalysed by ent-kaurenoic acid monooxygenase: 137809577, 137831988, 137831989.
(7) ent-7alpha-Hydroxykaur-16-en-19-oic acid => Gibberellin A12 aldehyde. ent-7alpha-Hydroxykaur-16-en-19-oic acid + [Reduced NADPH---hemoprotein reductase] + Oxygen <=> Gibberellin A12 aldehyde + [Oxidized NADPH---hemoprotein reductase] + 2 H2O (R06295, EC 1.14.14.107). Catalysed by ent-kaurenoic acid monooxygenase: 137809577, 137831988, 137831989.
(8) Gibberellin A12 aldehyde => Gibberellin A12. Gibberellin A12 aldehyde + [Reduced NADPH---hemoprotein reductase] + Oxygen <=> Gibberellin A12 + [Oxidized NADPH---hemoprotein reductase] + H2O (R06297, EC 1.14.14.107). Catalysed by ent-kaurenoic acid monooxygenase: 137809577, 137831988, 137831989.

Gibberellin A4/A1 biosynthesis, plants, GA12/GA53 => GA4/GA1 (module M00928, complete in this genome):
(1) Gibberellin A12 => Gibberellin A15 open lactone. Gibberellin A12 + 2-Oxoglutarate + Oxygen <=> Gibberellin A15 open lactone + Succinate + CO2 (R06322, EC 1.14.11.12). Catalysed by gibberellin-44 dioxygenase: 137813465, 137819390, 137821483, 137823017, 137829646, 137837701.
(2) Gibberellin A15 open lactone => Gibberellin A24. Gibberellin A15 open lactone + 2-Oxoglutarate + Oxygen <=> Gibberellin A24 + Succinate + CO2 + H2O (R06323, EC 1.14.11.12). Catalysed by gibberellin-44 dioxygenase: 137813465, 137819390, 137821483, 137823017, 137829646, 137837701.
(3) Gibberellin A24 => Gibberellin A9. Gibberellin A24 <=> Gibberellin A9 + CO2 (R06326, EC 1.14.11.12). Catalysed by gibberellin-44 dioxygenase: 137813465, 137819390, 137821483, 137823017, 137829646, 137837701.
(4) Gibberellin A9 => Gibberellin A4. Gibberellin A9 + 2-Oxoglutarate + Oxygen <=> Gibberellin A4 + Succinate + CO2 (R06336, EC 1.14.11.15). Catalysed by gibberellin 3beta-dioxygenase: 137813359, 137819614, 137822909, 137822910, 137835989.
(5) New starting compound: Gibberellin A53 => Gibberellin A44 diacid. Gibberellin A53 + 2-Oxoglutarate + Oxygen <=> Gibberellin A44 diacid + Succinate + CO2 (R05097, EC 1.14.11.12). Catalysed by gibberellin-44 dioxygenase: 137813465, 137819390, 137821483, 137823017, 137829646, 137837701.
(6) Gibberellin A44 diacid => Gibberellin A19. Gibberellin A44 diacid + 2-Oxoglutarate + Oxygen <=> Gibberellin A19 + Succinate + CO2 + H2O (R03806, EC 1.14.11.12). Catalysed by gibberellin-44 dioxygenase: 137813465, 137819390, 137821483, 137823017, 137829646, 137837701.
(7) Gibberellin A19 => Gibberellin A20. Gibberellin A19 + 2 2-Oxoglutarate + 2 Oxygen <=> Gibberellin A20 + 3 CO2 + 2 Succinate + H2O (R03807, EC 1.14.11.12). Catalysed by gibberellin-44 dioxygenase: 137813465, 137819390, 137821483, 137823017, 137829646, 137837701.
(8) Gibberellin A20 => Gibberellin A1. Gibberellin A20 + 2-Oxoglutarate + Oxygen <=> Gibberellin A1 + Succinate + CO2 (R03009, EC 1.14.11.15). Catalysed by gibberellin 3beta-dioxygenase: 137813359, 137819614, 137822909, 137822910, 137835989.

Further reactions:
(E,E)-Geranyllinalool <=> (E,E)-4,8,12-Trimethyltrideca-1,3,7,11-tetraene. (E,E)-Geranyllinalool + [Reduced NADPH---hemoprotein reductase] + Oxygen <=> (E,E)-4,8,12-Trimethyltrideca-1,3,7,11-tetraene + But-3-en-2-one + [Oxidized NADPH---hemoprotein reductase] + 2 H2O (R10562, EC 1.14.14.58). Catalysed by trimethyltridecatetraene/dimethylnonatriene synthase: 137818961, 137818962.
ent-7alpha-Hydroxykaur-16-en-19-oic acid => 6beta,7beta-Dihydroxykaurenoic acid. ent-7alpha-Hydroxykaur-16-en-19-oic acid + [Reduced NADPH---hemoprotein reductase] + Oxygen <=> 6beta,7beta-Dihydroxykaurenoic acid + [Oxidized NADPH---hemoprotein reductase] + H2O (R06296, EC 1.14.14.107). Catalysed by ent-kaurenoic acid monooxygenase: 137809577, 137831988, 137831989.
Gibberellin A4 => Gibberellin A34. Gibberellin A4 + 2-Oxoglutarate + Oxygen <=> Gibberellin A34 + Succinate + CO2 (R06338, EC 1.14.11.13). Catalysed by gibberellin 2beta-dioxygenase: 137807047, 137809729, 137810413, 137811563, 137816244, 137824462, 137828136, 137829186, 137830186, 137831961, 137832379, 137834458, 137834459, 137835085, 137835088.
Gibberellin A34 <=> Gibberellin A34-catabolite (R06342, EC 1.14.11.13). Catalysed by gibberellin 2beta-dioxygenase: 137807047, 137809729, 137810413, 137811563, 137816244, 137824462, 137828136, 137829186, 137830186, 137831961, 137832379, 137834458, 137834459, 137835085, 137835088.
Gibberellin A1 => Gibberellin A8. Gibberellin A1 + 2-Oxoglutarate + Oxygen <=> Gibberellin A8 + Succinate + CO2 (R03008, EC 1.14.11.13). Catalysed by gibberellin 2beta-dioxygenase: 137807047, 137809729, 137810413, 137811563, 137816244, 137824462, 137828136, 137829186, 137830186, 137831961, 137832379, 137834458, 137834459, 137835085, 137835088.
Gibberellin A8 <=> Gibberellin A8-catabolite (R06345, EC 1.14.11.13). Catalysed by gibberellin 2beta-dioxygenase: 137807047, 137809729, 137810413, 137811563, 137816244, 137824462, 137828136, 137829186, 137830186, 137831961, 137832379, 137834458, 137834459, 137835085, 137835088.
Gibberellin A20 => Gibberellin A29. Gibberellin A20 + 2-Oxoglutarate + Oxygen <=> Gibberellin A29 + Succinate + CO2 (R03809, EC 1.14.11.13). Catalysed by gibberellin 2beta-dioxygenase: 137807047, 137809729, 137810413, 137811563, 137816244, 137824462, 137828136, 137829186, 137830186, 137831961, 137832379, 137834458, 137834459, 137835085, 137835088.
Gibberellin A29 <=> Gibberellin A29-catabolite (R06344, EC 1.14.11.13). Catalysed by gibberellin 2beta-dioxygenase: 137807047, 137809729, 137810413, 137811563, 137816244, 137824462, 137828136, 137829186, 137830186, 137831961, 137832379, 137834458, 137834459, 137835085, 137835088.
Gibberellin A9 => Gibberellin A51. Gibberellin A9 + 2-Oxoglutarate + Oxygen <=> Gibberellin A51 + Succinate + CO2 (R06337, EC 1.14.11.13). Catalysed by gibberellin 2beta-dioxygenase: 137807047, 137809729, 137810413, 137811563, 137816244, 137824462, 137828136, 137829186, 137830186, 137831961, 137832379, 137834458, 137834459, 137835085, 137835088.
Gibberellin A51 <=> Gibberellin A51-catabolite (R06343, EC 1.14.11.13). Catalysed by gibberellin 2beta-dioxygenase: 137807047, 137809729, 137810413, 137811563, 137816244, 137824462, 137828136, 137829186, 137830186, 137831961, 137832379, 137834458, 137834459, 137835085, 137835088.

Compounds on the reference map, across all species:
Geranylgeranyl diphosphate; Gibberellin A1; Casbene; Gibberellin A3; Gibberellin A19; Gibberellin A20; Gibberellin A8; Pimaradiene; Abietate; Aphidicolin; ent-Copalyl diphosphate; ent-Kaurene; Aconitine; Veatchine; Gibberellin A12 aldehyde; Gibberellin A53; Gibberellin A44 diacid; Gibberellin A29; Paclitaxel; Ginkgolide A; Ferruginol; Geranylgeraniol; Isopimaric acid; Pisiferic acid; Sclareol; Stevioside; 10-Deacetylbaccatin III; Gibberellin A14 aldehyde; Gibberellin A51-catabolite; Gibberellin A29-catabolite; Gibberellin A12; Gibberellin A14; Gibberellin A37 open lactone; Gibberellin A15 open lactone; Gibberellin A24; Gibberellin A36; Gibberellin A9; Gibberellin A4; Gibberellin A51; 2,3-Dehydro-gibberellin A9; Gibberellin A7; Gibberellin A34; Gibberellin A34-catabolite; Gibberellin A8-catabolite; Gibberellin A5; Kaur-16-en-18-ol; Kaur-16-en-18-al; Kaur-16-en-18-oic acid; ent-7alpha-Hydroxykaur-16-en-19-oic acid; 6beta,7beta-Dihydroxykaurenoic acid; (+)-Sandaracopimaradiene; (-)-Abietadiene; Levopimaradiene; Neoabietadiene; Palustradiene; Abietinol; Levopimarinol; Neoabietinol; Neoabietal; Levopimarinal; Abietal; Levopimaric acid; Neoabietic acid; Aphidicolan-16beta-ol; Cembrene; Taxa-4(5),11(12)-diene; Taxa-4(20),11(12)-dien-5alpha-ol; Taxa-4(20),11(12)-dien-5alpha-yl acetate; Taxa-4(20),11(12)-dien-5alpha,13alpha-diol; Taxa-4(20),11(12)-dien-5alpha-acetoxy-10beta-ol; 10-Deacetyl-2-debenzoylbaccatin III; Baccatin III; Copalyl diphosphate; 9alpha-Copalyl diphosphate; Gibberellin A53 aldehyde; Palustric acid; Plaunotol; 3'-N-Debenzoyl-2'-deoxytaxol; 3'-N-Debenzoyltaxol; Momilactone A; 3beta-Hydroxy-9beta-pimara-7,15-diene-19,6beta-olide; Isopimara-7,15-diene; Palustradienol; Palustradienal; Isopimaradienol; Isopimaradienal; Stemar-13-ene; Stemod-13(17)-ene; 9beta-Pimara-7,15-diene; ent-Cassa-12,15-diene; ent-Pimara-8(14),15-diene; Fusicocca-2,10(14)-diene; Phyllocladan-16alpha-ol; ent-Isokaurene; ent-2alpha-Hydroxyisokaurene; 9beta-Pimara-7,15-dien-19-oate; ent-11beta-Hydroxycassa-12,15-diene; 10beta,14beta-Dihydroxytaxa-4(20),11-dien-5alpha-yl acetate; (13E)-Labda-7,13-dien-15-ol; (12E)-9alpha-Labda-8(17),12,14-triene; syn-Stemoden-19-oate; Copal-8-ol diphosphate; cis-Abienol; (E,E)-Geranyllinalool; (E,E)-4,8,12-Trimethyltrideca-1,3,7,11-tetraene; Miltiradiene; Abieta-8,11,13-triene; ent-Sandaracopimaradien-3beta-ol; Oryzalexin E; Oryzalexin D; ent-8alpha-Hydroxylabd-13-en-15-yl diphosphate; Nezukol; ent-13-epi-Manoyl oxide; (-)-Kolavenyl diphosphate; 11-Hydroxyferruginol; Carnosic acid; Salviol; Sugiol; 11-Hydroxysugiol; 11,20-Dihydroxysugiol; 9beta-Pimara-7,15-diene-3beta-ol; ent-3beta-Hydroxycassa-12,15-dien-2-one; 11,20-Dihydroxyferruginol; ent-2alpha,3alpha-Dihydroxyisokaurene

Modules complete in this genome:
Gibberellin A12 biosynthesis, plants, GAPP => GA12 (M00927)
Gibberellin A4/A1 biosynthesis, plants, GA12/GA53 => GA4/GA1 (M00928)

Related pathways:
Terpenoid backbone biosynthesis
